FAD biosynthesis in Falsochrobactrum ovis

Class: Cofactor biosynthesis. Proteins placed by automatic annotation (unreviewed entries).

Sub-pathway: FAD from FMN
Step 1 of 1: FAD synthase (EC 2.7.7.2); riboflavin kinase (EC 2.7.1.26). Genes: C7374_103219 (A0A364JWR0)
  FMN + ATP + H(+) = FAD + diphosphate [RHEA:17237]
  riboflavin + ATP = FMN + ADP + H(+) [RHEA:14357]
